One subsystem of AGORA2 Kluyvera intermedia FOSA7093, a genome-scale metabolic model of Kluyvera intermedia FOSA7093, version 2.01: 57 reactions and 30 genes.
Reactions are grouped by the subsystem they have in other AGORA2 strains.

1. D-alanine-polyphosphoribitol ligase
   45 D-alanine + 45 ATP + Prenol-45n teichoic acid -> 45 AMP + 45 H2O + 45 Diphosphate + Prenol-45n teichoic acid-alanine substituted  (cytoplasm)
   Genes: AB182_RS18900 and AB182_RS18890 and AB182_RS18895 and unknown gene
   MetaNetX MNXR28649

2. Teichoic acid D-alanine substituted export
   Peptidoglycan polymer (n-1 subunits) + Prenol-45n teichoic acid-alanine substituted <-> glycerol teichoic acid (n=45), linked, D-ala substituted + Undecaprenyl phosphate  (cytoplasm)
   Genes: unknown gene and AB182_RS07920
   MetaNetX MNXR28654

3. UDP-N-acetylglucosamine:undecaprenylphosphate N-acetylglucosamine -1-phosphate transferase, EC 2.7.8.33
   UDP-N-acetyl-alpha-D-glucosamine(2-) + Undecaprenyl phosphate -> UMP + Undecaprenyl diphospho N-acetyl-glucosamine  (cytoplasm)
   Genes: AB182_RS10920 or AB182_RS24240
   MetaNetX MNXR81467

4. phospho-N-acetylmuramoyl-pentapeptide-transferase (gamma-glutamate), EC 2.7.8.13
   UDP-N-acetylmuramoyl-L-alanyl-gamma-D-glutamyl-L-lysyl-D-alanyl-D-alanine + Undecaprenyl phosphate -> Undecaprenyl-diphospho-N-acetylmuramoyl-L-alanyl-gamma-D-glutamyl-L-lysyl-D-alanyl-D-alanine + UMP  (cytoplasm)
   Genes: AB182_RS21260
   MetaNetX MNXR55822

5. UDP-N-acetylglucosamine-N-acetylmuramyl-(pentapeptide)pyrophosphoryl-undecaprenol N-acetylglucosamine transferase, EC 2.4.1.227
   Undecaprenyl-diphospho-N-acetylmuramoyl-L-alanyl-gamma-D-glutamyl-L-lysyl-D-alanyl-D-alanine + UDP-N-acetyl-alpha-D-glucosamine(2-) -> H+ + Undecaprenyl-diphospho-N-acetylmuramoyl-(N-acetylglucosamine)-L-alanyl-gamma-D-glutamyl-L-lysyl-D-alanyl-D-alanine + UDP  (cytoplasm)
   Genes: AB182_RS21245
   MetaNetX MNXR55984

6. glutamine synthetase (uaaGgla), EC 6.3.1.2
   ATP + Ammonium + Undecaprenyl-diphospho-N-acetylmuramoyl-(N-acetylglucosamine)-L-alanyl-gamma-D-glutamyl-L-lysyl-D-alanyl-D-alanine -> ADP + H+ + phosphate + Undecaprenyl-diphospho-N-acetylmuramoyl-(N-acetylglucosamine)-L-alanyl-D-isoglutaminyl-L-lysyl-D-alanyl-D-alanine  (cytoplasm)
   Genes: AB182_RS24965
   MetaNetX MNXR83020

7. phospho-N-acetylmuramoyl-pentapeptide-transferase (meso-2,6-diaminopimelate), EC 2.7.8.13
   Undecaprenyl phosphate + UDP-N-acetylmuramoyl-L-alanyl-D-glutamyl-meso-2,6-diaminopimeloyl-D-alanyl-D-alanine -> Undecaprenyl-diphospho-N-acetylmuramoyl-L-alanyl-D-glutamyl-meso-2,6-diaminopimeloyl-D-alanyl-D-alanine + UMP  (cytoplasm)
   Genes: AB182_RS21260
   MetaNetX MNXR4101

8. UDP-N-acetylglucosamine-N-acetylmuramyl-(pentapeptide)pyrophosphoryl-undecaprenol N-acetylglucosamine transferase, EC 2.4.1.227
   UDP-N-acetyl-alpha-D-glucosamine(2-) + Undecaprenyl-diphospho-N-acetylmuramoyl-L-alanyl-D-glutamyl-meso-2,6-diaminopimeloyl-D-alanyl-D-alanine -> H+ + Undecaprenyl-diphospho-N-acetylmuramoyl-(N-acetylglucosamine)-L-ala-D-glu-meso-2,6-diaminopimeloyl-D-ala-D-ala + UDP  (cytoplasm)
   Genes: AB182_RS21245
   MetaNetX MNXR55985

9. glutamine synthetase (uaagmda), EC 6.3.1.2
   ATP + Ammonium + Undecaprenyl-diphospho-N-acetylmuramoyl-(N-acetylglucosamine)-L-ala-D-glu-meso-2,6-diaminopimeloyl-D-ala-D-ala -> ADP + H+ + phosphate + Undecaprenyl-diphospho-N-acetylmuramoyl-(N-acetylglucosamine)-L-alanyl-D-glutaminyl-meso-2,6-diaminopimeloyl-D-alanyl-D-alanine  (cytoplasm)
   Genes: AB182_RS24965
   MetaNetX MNXR83021

10. Peptidoglycan subunit synthesis
   Peptidoglycan polymer (n-1 subunits) + H+ + Undecaprenyl-diphospho-N-acetylmuramoyl-(N-acetylglucosamine)-L-ala-D-glu-meso-2,6-diaminopimeloyl-D-ala-D-ala -> Peptidoglycan polymer (n subunits) + CO2 + Undecaprenyl diphosphate  (cytoplasm)
   Genes: AB182_RS20990 or AB182_RS27415
   MetaNetX MNXR67415

11. undecaprenyl-diphosphatase, EC 3.6.1.27
   H2O + Undecaprenyl diphosphate -> H+ + phosphate + Undecaprenyl phosphate  (cytoplasm)
   Genes: AB182_RS29110
   MetaNetX MNXR55989

12. Teichoic acid glucose substituted export
   Peptidoglycan polymer (n-1 subunits) + Prenol-45n teichoic acid-glucose substituted <-> glycerol teichoic acid (n=45), linked, glucose substituted + Undecaprenyl phosphate  (cytoplasm)
   Genes: AB182_RS07920 and unknown gene
   MetaNetX MNXR28653

13. Teichoic acid unsubstituted export
   Peptidoglycan polymer (n-1 subunits) + Prenol-45n teichoic acid <-> glycerol teichoic acid (n=45), linked, unsubstituted + Undecaprenyl phosphate  (cytoplasm)
   Genes: unknown gene and AB182_RS07920
   MetaNetX MNXR28652

14. Ethanolamine ammonia-lyase, EC 4.3.1.7
   Ethanolamine -> Acetaldehyde + Ammonium  (cytoplasm)
   Genes: AB182_RS20180 or AB182_RS20185
   Rhea 15316; KEGG R00749; MetaNetX MNXR97968

15. glucosamine-1-phosphate N-acetyltransferase, EC 2.3.1.157
   Acetyl-CoA + D-Glucosamine 1-phosphate -> N-Acetyl-D-glucosamine 1-phosphate + CoA + H+  (cytoplasm)
   Genes: AB182_RS25175 and AB182_RS25175
   MetaNetX MNXR2417

16. glutamine synthetase (uaaAgld), EC 6.3.1.2
   ATP + Ammonium + Undecaprenyl-diphospho-N-acetylmuramoyl-(N-acetylglucosamine)-L-alanyl-D-glutamyl-L-lysyl-D-alanyl-D-alanine -> ADP + H+ + phosphate + Undecaprenyl-diphospho-N-acetylmuramoyl-(N-acetylglucosamine)-L-alanyl-D-glutaminyl-L-lysyl-D-alanyl-D-alanine  (cytoplasm)
   Genes: AB182_RS24965
   MetaNetX MNXR83019

17. Hexadecanoyl(palmitoyl)-glycerol-3-phosphate O-acyltransferase
   Glycerol 3-phosphate + fa6coa,Iso-C16:0 CoA Isohexadecanoyl-CoA <-> 1-hexadecanoyl-sn-glycerol 3-phosphate + CoA  (cytoplasm)
   Genes: AB182_RS23425 or (AB182_RS29100 and AB182_RS09540)
   MetaNetX MNXR80496

18. phosphoglucosamine mutase, EC 5.4.2.10
   D-Glucosamine 1-phosphate <-> D-Glucosamine 6-phosphate  (cytoplasm)
   Genes: AB182_RS02825 or AB182_RS28435
   MetaNetX MNXR4183

19. Polyglycerol-phosphate alpha-glucosyltransferase
   Prenol-45n teichoic acid + 45 UDPglucose <-> 45 H+ + Prenol-45n teichoic acid-glucose substituted + 45 UDP  (cytoplasm)
   Genes: AB182_RS06490
   MetaNetX MNXR80491

20. Stearoyl-glycerol-3-phosphate O-acyltransferase
   Glycerol 3-phosphate + Stearoyl-CoA (n-C18:0CoA) -> 1-octadecanoyl-sn-glycerol 3-phosphate + CoA  (cytoplasm)
   Genes: AB182_RS23425 or (AB182_RS09540 and AB182_RS29100)
   MetaNetX MNXR92341

21. Tetradecanoyl-CoA(myristoyl)-glycerol-3-phosphate O-acyltransferase
   Glycerol 3-phosphate + Tetradecanoyl-CoA (n-C14:0CoA) <-> 1-tetradecanoyl-sn-glycerol 3-phosphate + CoA  (cytoplasm)
   Genes: AB182_RS23425 or (AB182_RS09540 and AB182_RS29100)
   MetaNetX MNXR28660

22. dTDP-4-amino-4,6-dideoxy-D-glucose transaminase, EC 2.6.1.59
   dTDP-4-dehydro-6-deoxy-alpha-D-glucose(2-) + L-glutamate -> 2-Oxoglutarate + dTDP-4-amino-4,6-dideoxy-D-galactose  (cytoplasm)
   Genes: AB182_RS24215
   MetaNetX MNXR76035

23. dTDP-4-amino-4,6-dideoxy-D-glucose acetyltransferase, EC 2.3.1.210
   Acetyl-CoA + dTDP-4-amino-4,6-dideoxy-D-galactose -> CoA + dTDP-4-acetamido-4,6-dideoxy-D-galactose + H+  (cytoplasm)
   Genes: AB182_RS24220
   MetaNetX MNXR94268

24. DTDP-4-Dehydrorhamnose 3, 5-Epimerase, EC 5.1.3.13
   dTDP-4-dehydro-6-deoxy-alpha-D-glucose(2-) -> dTDP-4-dehydro-6-deoxy-L-mannose(2-)  (cytoplasm)
   Genes: AB182_RS07905
   MetaNetX MNXR74752

25. Myristoyl-lipoteichoic acid synthesis n=24 linked glucose substituted
   Myristoyllipoteichoic acid (n=24), linked, unsubstituted + 24 UDPglucose <-> 24 H+ + Myristoyllipoteichoic acid (n=24), linked, glucose substituted + 24 UDP  (cytoplasm)
   Genes: AB182_RS06490
   MetaNetX MNXR80535

26. Palmitoyl-lipoteichoic acid synthesis n=24 linked glucose substituted
   Palmitoyllipoteichoic acid (n=24), linked, unsubstituted + 24 UDPglucose <-> 24 H+ + Palmitoyllipoteichoic acid (n=24), linked, glucose substituted + 24 UDP  (cytoplasm)
   Genes: AB182_RS06490
   MetaNetX MNXR80534

27. Stearoyl-lipoteichoic acsd synthesis n=24 linked glucose substituted
   Stearoyllipoteichoic acid (n=24), linked, unsubstituted + 24 UDPglucose <-> 24 H+ + Stearoyllipoteichoic acid (n=24), linked, glucose substituted + 24 UDP  (cytoplasm)
   Genes: AB182_RS06490
   MetaNetX MNXR80536

28. Anteisopentadecanoyl-lipoteichoic acid synthesis n=24 linked glucose substituted
   Anteisopentadecanoyllipoteichoic acid (n=24), linked, unsubstituted + 24 UDPglucose <-> Anteisopentadecanoyllipoteichoic acid (n=24), linked, glucose substituted + 24 H+ + 24 UDP  (cytoplasm)
   Genes: AB182_RS06490
   MetaNetX MNXR80541

29. Anteisoheptadecanoyl-lipoteichoic acid synthesis n=24 linked glucose substituted
   Anteisoheptadecanoyllipoteichoic acid (n=24), linked, unsubstituted + 24 UDPglucose <-> Anteisoheptadecanoyllipoteichoic acid (n=24), linked, glucose substituted + 24 H+ + 24 UDP  (cytoplasm)
   Genes: AB182_RS06490
   MetaNetX MNXR80538

30. Isotetradecanoyl-lipoteichoic acid synthesis n=24 linked glucose substituted
   Isotetradecanoyllipoteichoic acid (n=24), linked, unsubstituted + 24 UDPglucose <-> 24 H+ + Isotetradecanoyllipoteichoic acid (n=24), linked, glucose substituted + 24 UDP  (cytoplasm)
   Genes: AB182_RS06490
   MetaNetX MNXR80539

31. Isopentadecanoyl-lipoteichoic acid synthesis n=24 linked glucose substituted
   Isopentadecanoyllipoteichoic acid (n=24), linked, unsubstituted + 24 UDPglucose <-> 24 H+ + Isopentadecanoyllipoteichoic acid (n=24), linked, glucose substituted + 24 UDP  (cytoplasm)
   Genes: AB182_RS06490
   MetaNetX MNXR80540

32. Isohexadecanoyl-lipoteichoic acid synthesis n=24 linked glucose substituted
   Isohexadecanoyllipoteichoic acid (n=24), linked, unsubstituted + 24 UDPglucose <-> 24 H+ + Isohexadecanoyllipoteichoic acid (n=24), linked, glucose substituted + 24 UDP  (cytoplasm)
   Genes: AB182_RS06490
   MetaNetX MNXR80542

33. Isoheptadecanoyl-lipoteichoic acid synthesis n=24 linked glucose substituted
   Isoheptadecanoyllipoteichoic acid (n=24), linked, unsubstituted + 24 UDPglucose <-> 24 H+ + Isoheptadecanoyllipoteichoic acid (n=24), linked, glucose substituted + 24 UDP  (cytoplasm)
   Genes: AB182_RS06490
   MetaNetX MNXR80537

34. Myristoyl-lipoteichoic acid synthesis n=24 unlinked D-alanine substituted
   24 D-alanine + 24 ATP + Myristoyllipoteichoic acid (n=24), linked, unsubstituted -> 24 AMP + 24 H2O + Myristoyllipoteichoic acid (n=24), linked, D-alanine substituted + 24 Diphosphate  (cytoplasm)
   Genes: AB182_RS18890
   MetaNetX MNXR94336

35. Palmitoyl-lipoteichoic acid synthesis n=24 unlinked D-alanine substituted
   24 D-alanine + 24 ATP + Palmitoyllipoteichoic acid (n=24), linked, unsubstituted -> 24 AMP + 24 H2O + Palmitoyllipoteichoic acid (n=24), linked, D-alanine substituted + 24 Diphosphate  (cytoplasm)
   Genes: AB182_RS18890
   MetaNetX MNXR28773

36. Stearoyl-lipoteichoic acid synthesis n=24 unlinked D-alanine substituted
   24 D-alanine + 24 ATP + Stearoyllipoteichoic acid (n=24), linked, unsubstituted -> 24 AMP + 24 H2O + 24 Diphosphate + Stearoyllipoteichoic acid (n=24), linked, D-alanine substituted  (cytoplasm)
   Genes: AB182_RS18890
   MetaNetX MNXR28775

37. Anteisopentadecanoyl-lipoteichoic acid synthesis n=24 unlinked D-alanine substituted
   Anteisopentadecanoyllipoteichoic acid (n=24), linked, unsubstituted + 24 D-alanine + 24 ATP -> Anteisopentadecanoyllipoteichoic acid (n=24), linked, D-alanine substituted + 24 AMP + 24 H2O + 24 Diphosphate  (cytoplasm)
   Genes: AB182_RS18890
   MetaNetX MNXR80543

38. Anteisoheptadecanoyl-lipoteichoic acid synthesis n=24 unlinked D-alanine substituted
   Anteisoheptadecanoyllipoteichoic acid (n=24), linked, unsubstituted + 24 D-alanine + 24 ATP -> Anteisoheptadecanoyllipoteichoic acid (n=24), linked, D-alanine substituted + 24 AMP + 24 H2O + 24 Diphosphate  (cytoplasm)
   Genes: AB182_RS18890
   MetaNetX MNXR28777

39. Isotetradecanoyl-lipoteichoic acid synthesis n=24 unlinked D-alanine substituted
   24 D-alanine + 24 ATP + Isotetradecanoyllipoteichoic acid (n=24), linked, unsubstituted -> 24 AMP + 24 H2O + Isotetradecanoyllipoteichoic acid (n=24), linked, D-alanine substituted + 24 Diphosphate  (cytoplasm)
   Genes: AB182_RS18890
   MetaNetX MNXR28778

40. Isopentadecanoyl-lipoteichoic acid synthesis n=24 unlinked D-alanine substituted
   24 D-alanine + 24 ATP + Isopentadecanoyllipoteichoic acid (n=24), linked, unsubstituted -> 24 AMP + 24 H2O + Isopentadecanoyllipoteichoic acid (n=24), linked, D-alanine substituted + 24 Diphosphate  (cytoplasm)
   Genes: AB182_RS18890
   MetaNetX MNXR28779

41. Isohexadecanoyl-lipoteichoic acid synthesis n=24 unlinked D-alanine substituted
   24 D-alanine + 24 ATP + Isohexadecanoyllipoteichoic acid (n=24), linked, unsubstituted -> 24 AMP + 24 H2O + Isohexadecanoyllipoteichoic acid (n=24), linked, D-alanine substituted + 24 Diphosphate  (cytoplasm)
   Genes: AB182_RS18890
   MetaNetX MNXR28781

42. Isoheptadecanoyl-lipoteichoic acid synthesis n=24 unlinked D-alanine substituted
   24 D-alanine + 24 ATP + Isoheptadecanoyllipoteichoic acid (n=24), linked, unsubstituted -> 24 AMP + 24 H2O + Isoheptadecanoyllipoteichoic acid (n=24), linked, D-alanine substituted + 24 Diphosphate  (cytoplasm)
   Genes: AB182_RS18890
   MetaNetX MNXR28776

43. myristoyl-lipoteichoic acid synthesis (n=24), linked, N-acetylglucosamine substituted, EC 2.7.8.-
   Myristoyllipoteichoic acid (n=24), linked, unsubstituted + 24 UDP-N-acetyl-alpha-D-glucosamine(2-) <-> 24 H+ + Myristoyllipoteichoic acid (n=24), linked, N-acetyl-D-glucosamine + 24 UDP  (cytoplasm)
   Genes: AB182_RS24240 or AB182_RS10920
   MetaNetX MNXR67455

44. palmitoyl-lipoteichoic acid synthesis (n=24), linked, N-acetylglucosamine substituted, EC 2.7.8.-
   Palmitoyllipoteichoic acid (n=24), linked, unsubstituted + 24 UDP-N-acetyl-alpha-D-glucosamine(2-) <-> 24 H+ + Palmitoyllipoteichoic acid (n=24), linked, N-acetyl-D-glucosamine + 24 UDP  (cytoplasm)
   Genes: AB182_RS10920 or AB182_RS24240
   MetaNetX MNXR67454

45. stearoyl-lipoteichoic acid synthesis (n=24), linked, N-acetylglucosamine substituted, EC 2.7.8.-
   Stearoyllipoteichoic acid (n=24), linked, unsubstituted + 24 UDP-N-acetyl-alpha-D-glucosamine(2-) <-> 24 H+ + Stearoyllipoteichoic acid (n=24), linked, N-acetyl-D-glucosamine + 24 UDP  (cytoplasm)
   Genes: AB182_RS24240 or AB182_RS10920
   MetaNetX MNXR67456

46. anteisopentadecanoyl-lipoteichoic acid synthesis (n=24), linked, N-acetylglucosamine substituted, EC 2.7.8.-
   Anteisopentadecanoyllipoteichoic acid (n=24), linked, unsubstituted + 24 UDP-N-acetyl-alpha-D-glucosamine(2-) <-> Anteisopentadecanoyllipoteichoic acid (n=24), linked, N-acetyl-D-glucosamine + 24 H+ + 24 UDP  (cytoplasm)
   Genes: AB182_RS24240 or AB182_RS10920
   MetaNetX MNXR67461

47. anteisoheptadecanoyl-lipoteichoic acid synthesis (n=24), linked, N-acetylglucosamine substituted, EC 2.7.8.-
   Anteisoheptadecanoyllipoteichoic acid (n=24), linked, unsubstituted + 24 UDP-N-acetyl-alpha-D-glucosamine(2-) <-> Anteisoheptadecanoyllipoteichoic acid (n=24), linked, N-acetyl-D-glucosamine + 24 H+ + 24 UDP  (cytoplasm)
   Genes: AB182_RS10920 or AB182_RS24240
   MetaNetX MNXR67458

48. isotetradecanoyl-lipoteichoic acid synthesis (n=24), linked, N-acetylglucosamine substituted, EC 2.7.8.-
   Isotetradecanoyllipoteichoic acid (n=24), linked, unsubstituted + 24 UDP-N-acetyl-alpha-D-glucosamine(2-) <-> 24 H+ + Isotetradecanoyllipoteichoic acid (n=24), linked, N-acetyl-D-glucosamine + 24 UDP  (cytoplasm)
   Genes: AB182_RS10920 or AB182_RS24240
   MetaNetX MNXR67459

49. isopentadecanoyl-lipoteichoic acid synthesis (n=24), linked, N-acetylglucosamine substituted, EC 2.7.8.-
   Isopentadecanoyllipoteichoic acid (n=24), linked, unsubstituted + 24 UDP-N-acetyl-alpha-D-glucosamine(2-) <-> 24 H+ + Isopentadecanoyllipoteichoic acid (n=24), linked, N-acetyl-D-glucosamine + 24 UDP  (cytoplasm)
   Genes: AB182_RS24240 or AB182_RS10920
   MetaNetX MNXR67460

50. isohexadecanoyl-lipoteichoic acid synthesis (n=24), linked, N-acetylglucosamine substituted, EC 2.7.8.-
   Isohexadecanoyllipoteichoic acid (n=24), linked, unsubstituted + 24 UDP-N-acetyl-alpha-D-glucosamine(2-) <-> 24 H+ + Isohexadecanoyllipoteichoic acid (n=24), linked, N-acetyl-D-glucosamine + 24 UDP  (cytoplasm)
   Genes: AB182_RS24240 or AB182_RS10920
   MetaNetX MNXR67462

51. isoheptadecanoyl-lipoteichoic acid synthesis (n=24), linked, N-acetylglucosamine substituted, EC 2.7.8.-
   Isoheptadecanoyllipoteichoic acid (n=24), linked, unsubstituted + 24 UDP-N-acetyl-alpha-D-glucosamine(2-) <-> 24 H+ + Isoheptadecanoyllipoteichoic acid (n=24), linked, N-acetyl-D-glucosamine + 24 UDP  (cytoplasm)
   Genes: AB182_RS10920 or AB182_RS24240
   MetaNetX MNXR67457

52. UDP-N-acetylenolpyruvoylglucosamine reductase, EC 1.1.1.158
   H+ + NADPH + UDP-N-acetyl-3-O-(1-carboxyvinyl)-D-glucosamine -> NADP+ + UDP-N-acetylmuramate  (cytoplasm)
   Genes: AB182_RS23880
   MetaNetX MNXR55988

53. UDP-N-acetylmuramoyl-L-alanine synthetase, EC 6.3.2.8
   L-alanine + ATP + UDP-N-acetylmuramate -> ADP + H+ + phosphate + UDP-N-acetylmuramoyl-L-alanine  (cytoplasm)
   Genes: AB182_RS21240
   MetaNetX MNXR55986

54. UDP-N-acetylmuramoyl-L-alanyl-D-glutamate synthetase, EC 6.3.2.9
   ATP + D-Glutamate + UDP-N-acetylmuramoyl-L-alanine -> ADP + H+ + phosphate + UDP-N-acetylmuramoyl-L-alanyl-D-glutamate  (cytoplasm)
   Genes: AB182_RS21255
   MetaNetX MNXR5205

55. UDP-N-acetylmuramoyl-L-alanyl-D-glutamyl-meso-2,6-diaminopimelate synthetase, EC 6.3.2.13
   meso-2,6-Diaminoheptanedioate + ATP + UDP-N-acetylmuramoyl-L-alanyl-D-glutamate -> ADP + H+ + phosphate + UDP-N-acetylmuramoyl-L-alanyl-D-gamma-glutamyl-meso-2,6-diaminopimelate  (cytoplasm)
   Genes: AB182_RS21270
   MetaNetX MNXR5186

56. UDP-N-acetylmuramoyl-L-alanyl-D-glutamyl-meso-2,6-diaminopimeloyl-D-alanyl-D-alanine synthetase, EC 6.3.2.15
   D-Alanyl-D-alanine + ATP + UDP-N-acetylmuramoyl-L-alanyl-D-gamma-glutamyl-meso-2,6-diaminopimelate -> ADP + H+ + phosphate + UDP-N-acetylmuramoyl-L-alanyl-D-glutamyl-meso-2,6-diaminopimeloyl-D-alanyl-D-alanine  (cytoplasm)
   Genes: AB182_RS29700
   MetaNetX MNXR5251

57. Undecaprenyl diphosphate synthase, EC 2.5.1.31
   Farnesyl diphosphate + 8 Isopentenyl diphosphate -> 8 Diphosphate + Undecaprenyl diphosphate  (cytoplasm)
   Genes: AB182_RS20880
   MetaNetX MNXR55990

Subsystem: Cell wall biosynthesis